Reactions with no subsystem in Delftia sp. (strain Cs1-4) (part 3 of 7)
Subsystem of Path2Models BMID000000141343, a genome-scale metabolic model of Delftia sp. (strain Cs1-4). It holds 907 reactions and 875 genes.

- H(+) + NADPH + a trans-2,trans-4-dienoyl-CoA ⇌ a trans-2-enoyl-CoA + NADP(+) in the intracellular. MNXR22990_i (EC 1.3.1.34), encoded by MetaCyc_GH2F_2058_MONOMER or MetaCyc_GH2F_2626_MONOMER or MetaCyc_GH2F_3602_MONOMER.
- a cis-3-enoyl-CoA ⇌ a trans-2-enoyl-CoA in the intracellular. MNXR20332_i (EC 5.3.3.8), encoded by MetaCyc_GH2F_3509_MONOMER.
- H2O + a trans-2-enoyl-CoA ⇌ a (3R)-3-hydroxyacyl-CoA in the intracellular. MNXR22911_i (EC 4.2.1.119), encoded by MetaCyc_GH2F_89_MONOMER or MetaCyc_GH2F_197_MONOMER or MetaCyc_GH2F_519_MONOMER or MetaCyc_GH2F_637_MONOMER or MetaCyc_GH2F_1753_MONOMER or MetaCyc_GH2F_2057_MONOMER or MetaCyc_GH2F_2064_MONOMER or MetaCyc_GH2F_2381_MONOMER or MetaCyc_GH2F_3100_MONOMER or MetaCyc_GH2F_3774_MONOMER or MetaCyc_GH2F_3777_MONOMER or MetaCyc_GH2F_4051_MONOMER or MetaCyc_GH2F_4061_MONOMER or MetaCyc_GH2F_4343_MONOMER or MetaCyc_GH2F_4961_MONOMER or MetaCyc_GH2F_5081_MONOMER or MetaCyc_GH2F_5197_MONOMER or MetaCyc_GH2F_5252_MONOMER or MetaCyc_GH2F_5401_MONOMER or MetaCyc_GH2F_5816_MONOMER.
- a cis-2-enoyl-CoA + H2O ⇌ a (3R)-3-hydroxyacyl-CoA in the intracellular. MNXR22956_i (EC 4.2.1.17), encoded by MetaCyc_GH2F_89_MONOMER or MetaCyc_GH2F_197_MONOMER or MetaCyc_GH2F_519_MONOMER or MetaCyc_GH2F_637_MONOMER or MetaCyc_GH2F_1753_MONOMER or MetaCyc_GH2F_2057_MONOMER or MetaCyc_GH2F_2064_MONOMER or MetaCyc_GH2F_2381_MONOMER or MetaCyc_GH2F_3100_MONOMER or MetaCyc_GH2F_3774_MONOMER or MetaCyc_GH2F_3777_MONOMER or MetaCyc_GH2F_4051_MONOMER or MetaCyc_GH2F_4061_MONOMER or MetaCyc_GH2F_4343_MONOMER or MetaCyc_GH2F_4961_MONOMER or MetaCyc_GH2F_5081_MONOMER or MetaCyc_GH2F_5197_MONOMER or MetaCyc_GH2F_5252_MONOMER or MetaCyc_GH2F_5401_MONOMER or MetaCyc_GH2F_5816_MONOMER or MetaCyc_GH2F_28_MONOMER or MetaCyc_GH2F_4987_MONOMER.
- H(+) + 3-oxo-fatty acyl-CoA(4-) + NADPH ⇌ NADP(+) + a (3R)-3-hydroxyacyl-CoA in the intracellular. MNXR62894_i (EC 1.1.1.36), encoded by MetaCyc_GH2F_3249_MONOMER.
- H(+) + a cis,cis-delta9,27-3-oxo-C46:2-[acp] + NADPH ⇌ a cis,cis-delta9,27-3-hydroxyC46:2-[acp] + NADP(+) in the intracellular. MNXR64073_i (EC 1.1.1.100), encoded by MetaCyc_GH2F_1368_MONOMER or MetaCyc_GH2F_44_MONOMER or MetaCyc_GH2F_269_MONOMER or MetaCyc_GH2F_273_MONOMER or MetaCyc_GH2F_802_MONOMER or MetaCyc_GH2F_1067_MONOMER or MetaCyc_GH2F_1240_MONOMER or MetaCyc_GH2F_1661_MONOMER or MetaCyc_GH2F_1996_MONOMER or MetaCyc_GH2F_2277_MONOMER or MetaCyc_GH2F_2341_MONOMER or MetaCyc_GH2F_2380_MONOMER or MetaCyc_GH2F_2395_MONOMER or MetaCyc_GH2F_2579_MONOMER or MetaCyc_GH2F_2643_MONOMER or MetaCyc_GH2F_3462_MONOMER or MetaCyc_GH2F_3482_MONOMER or MetaCyc_GH2F_4436_MONOMER or MetaCyc_GH2F_4675_MONOMER or MetaCyc_GH2F_4676_MONOMER or MetaCyc_GH2F_4929_MONOMER or MetaCyc_GH2F_4931_MONOMER or MetaCyc_GH2F_5648_MONOMER or MetaCyc_GH2F_5650_MONOMER or MetaCyc_GH2F_5888_MONOMER.
- H(+) + a cis-delta7-3-oxo-C26:1-[acp] + NADPH ⇌ a cis-delta7-3-hydroxyC26:1-[acp] + NADP(+) in the intracellular. MNXR64052_i (EC 1.1.1.100), encoded by MetaCyc_GH2F_1368_MONOMER.
- H(+) + NADPH + a 3-oxo-myristoyl-[acp] ⇌ NADP(+) + an (3R)-3-hydroxymyristoyl-[acp] in the intracellular. MNXR23878_i (EC 1.1.1.100), encoded by MetaCyc_GH2F_1368_MONOMER.
- H2O + a trans tetradec-2-enoyl-[acp] ⇌ an (3R)-3-hydroxymyristoyl-[acp] in the intracellular. MNXR23879_i (EC 4.2.1.59), no gene assigned.
- UDP-N-acetyl-alpha-D-glucosamine(2-) + an (3R)-3-hydroxymyristoyl-[acp] ⇌ UDP-3-O-[(3R)-3-hydroxytetradecanoyl]-N-acetyl-alpha-D-glucosamine + holo-[acyl-carrier protein] in the intracellular. MNXR38095_i (EC 2.3.1.129), encoded by MetaCyc_GH2F_1943_MONOMER.
- a cis-delta17-C36:1-[acp] + a malonyl-[acp] ⇌ a cis-delta19-3-oxo-C38:1-[acp] + CO(2) + holo-[acyl-carrier protein] in the intracellular. MNXR64009_i (EC 2.3.1.41), encoded by MetaCyc_GH2F_1366_MONOMER or MetaCyc_GH2F_5325_MONOMER.
- H(+) + a cis-delta19-3-oxo-C38:1-[acp] + NADPH ⇌ a cis-delta19-3-hydroxyC38:1-[acp] + NADP(+) in the intracellular. MNXR64012_i (EC 1.1.1.100), encoded by MetaCyc_GH2F_1368_MONOMER.
- H(+) + a 3-oxo-cis-Δ5-dodecenoyl-[acp] + NADPH ⇌ a 3R-hydroxy cis Δ5-dodecenoyl-[acp] + NADP(+) in the intracellular. MNXR24130_i (EC 1.1.1.100), encoded by MetaCyc_GH2F_1368_MONOMER or MetaCyc_GH2F_44_MONOMER or MetaCyc_GH2F_269_MONOMER or MetaCyc_GH2F_273_MONOMER or MetaCyc_GH2F_802_MONOMER or MetaCyc_GH2F_1067_MONOMER or MetaCyc_GH2F_1240_MONOMER or MetaCyc_GH2F_1661_MONOMER or MetaCyc_GH2F_1996_MONOMER or MetaCyc_GH2F_2277_MONOMER or MetaCyc_GH2F_2341_MONOMER or MetaCyc_GH2F_2380_MONOMER or MetaCyc_GH2F_2395_MONOMER or MetaCyc_GH2F_2579_MONOMER or MetaCyc_GH2F_2643_MONOMER or MetaCyc_GH2F_3462_MONOMER or MetaCyc_GH2F_3482_MONOMER or MetaCyc_GH2F_4436_MONOMER or MetaCyc_GH2F_4675_MONOMER or MetaCyc_GH2F_4676_MONOMER or MetaCyc_GH2F_4929_MONOMER or MetaCyc_GH2F_4931_MONOMER or MetaCyc_GH2F_5648_MONOMER or MetaCyc_GH2F_5650_MONOMER or MetaCyc_GH2F_5888_MONOMER.
- a trans-Δ3-cis-Δ5-dodecenoyl-[acp] + H2O ⇌ a 3R-hydroxy cis Δ5-dodecenoyl-[acp] in the intracellular. MNXR24131_i (EC 4.2.1.59), no gene assigned.
- H(+) + a cis,cis-delta13,31-3-oxo-C50:2-[acp] + NADPH ⇌ a cis,cis-delta13,31-3-hydroxy C50:2-[acp] + NADP(+) in the intracellular. MNXR64011_i (EC 1.1.1.100), encoded by MetaCyc_GH2F_1368_MONOMER or MetaCyc_GH2F_44_MONOMER or MetaCyc_GH2F_269_MONOMER or MetaCyc_GH2F_273_MONOMER or MetaCyc_GH2F_802_MONOMER or MetaCyc_GH2F_1067_MONOMER or MetaCyc_GH2F_1240_MONOMER or MetaCyc_GH2F_1661_MONOMER or MetaCyc_GH2F_1996_MONOMER or MetaCyc_GH2F_2277_MONOMER or MetaCyc_GH2F_2341_MONOMER or MetaCyc_GH2F_2380_MONOMER or MetaCyc_GH2F_2395_MONOMER or MetaCyc_GH2F_2579_MONOMER or MetaCyc_GH2F_2643_MONOMER or MetaCyc_GH2F_3462_MONOMER or MetaCyc_GH2F_3482_MONOMER or MetaCyc_GH2F_4436_MONOMER or MetaCyc_GH2F_4675_MONOMER or MetaCyc_GH2F_4676_MONOMER or MetaCyc_GH2F_4929_MONOMER or MetaCyc_GH2F_4931_MONOMER or MetaCyc_GH2F_5648_MONOMER or MetaCyc_GH2F_5650_MONOMER or MetaCyc_GH2F_5888_MONOMER.
- NADPH + a 3-oxo-behenoyl-[acp] ⇌ NADP(+) + a (R)-3-hydroxybehenoyl-[acp] in the intracellular. MNXR24442_i (EC 1.1.1.100), encoded by MetaCyc_GH2F_1368_MONOMER or MetaCyc_GH2F_44_MONOMER or MetaCyc_GH2F_269_MONOMER or MetaCyc_GH2F_273_MONOMER or MetaCyc_GH2F_802_MONOMER or MetaCyc_GH2F_1067_MONOMER or MetaCyc_GH2F_1240_MONOMER or MetaCyc_GH2F_1661_MONOMER or MetaCyc_GH2F_1996_MONOMER or MetaCyc_GH2F_2277_MONOMER or MetaCyc_GH2F_2341_MONOMER or MetaCyc_GH2F_2380_MONOMER or MetaCyc_GH2F_2395_MONOMER or MetaCyc_GH2F_2579_MONOMER or MetaCyc_GH2F_2643_MONOMER or MetaCyc_GH2F_3462_MONOMER or MetaCyc_GH2F_3482_MONOMER or MetaCyc_GH2F_4436_MONOMER or MetaCyc_GH2F_4675_MONOMER or MetaCyc_GH2F_4676_MONOMER or MetaCyc_GH2F_4929_MONOMER or MetaCyc_GH2F_4931_MONOMER or MetaCyc_GH2F_5648_MONOMER or MetaCyc_GH2F_5650_MONOMER or MetaCyc_GH2F_5888_MONOMER.
- H2O + a trans-docos-2-enoyl-[acp] ⇌ a (R)-3-hydroxybehenoyl-[acp] in the intracellular. MNXR24505_i (EC 4.2.1.-), no gene assigned.
- H(+) + NADPH + a 3-oxo-octanoyl-[acp] ⇌ a (R)-3-hydroxyoctanoyl-[acp] + NADP(+) in the intracellular. MNXR23868_i (EC 1.1.1.100), encoded by MetaCyc_GH2F_1368_MONOMER.
- H2O + a trans oct-2-enoyl-[acp] ⇌ a (R)-3-hydroxyoctanoyl-[acp] in the intracellular. MNXR20007_i (EC 4.2.1.59), no gene assigned.
- H(+) + a cis,cis-delta9,21-3-oxo-C40:2-[acp] + NADPH ⇌ a cis,cis-delta9,21-3-hydroxyC40:2-[acp] + NADP(+) in the intracellular. MNXR64037_i (EC 1.1.1.100), encoded by MetaCyc_GH2F_1368_MONOMER or MetaCyc_GH2F_44_MONOMER or MetaCyc_GH2F_269_MONOMER or MetaCyc_GH2F_273_MONOMER or MetaCyc_GH2F_802_MONOMER or MetaCyc_GH2F_1067_MONOMER or MetaCyc_GH2F_1240_MONOMER or MetaCyc_GH2F_1661_MONOMER or MetaCyc_GH2F_1996_MONOMER or MetaCyc_GH2F_2277_MONOMER or MetaCyc_GH2F_2341_MONOMER or MetaCyc_GH2F_2380_MONOMER or MetaCyc_GH2F_2395_MONOMER or MetaCyc_GH2F_2579_MONOMER or MetaCyc_GH2F_2643_MONOMER or MetaCyc_GH2F_3462_MONOMER or MetaCyc_GH2F_3482_MONOMER or MetaCyc_GH2F_4436_MONOMER or MetaCyc_GH2F_4675_MONOMER or MetaCyc_GH2F_4676_MONOMER or MetaCyc_GH2F_4929_MONOMER or MetaCyc_GH2F_4931_MONOMER or MetaCyc_GH2F_5648_MONOMER or MetaCyc_GH2F_5650_MONOMER or MetaCyc_GH2F_5888_MONOMER.
- H(+) + NADPH + a 3-oxo-decanoyl-[acp] ⇌ NADP(+) + an (R)-3-hydroxydecanoyl-[acp] in the intracellular. MNXR23871_i (EC 1.1.1.100), encoded by MetaCyc_GH2F_1368_MONOMER.
- H2O + a trans-Δ2-decenoyl-[acp] ⇌ an (R)-3-hydroxydecanoyl-[acp] in the intracellular. MNXR20342_i (EC 4.2.1.59), no gene assigned.
- H(+) + a cis,cis-delta17,35-3-oxo-C54:2-[acp] + NADPH ⇌ a cis,cis-delta17,35-3-hydroxyC54:2-[acp] + NADP(+) in the intracellular. MNXR64025_i (EC 1.1.1.100), encoded by MetaCyc_GH2F_1368_MONOMER or MetaCyc_GH2F_44_MONOMER or MetaCyc_GH2F_269_MONOMER or MetaCyc_GH2F_273_MONOMER or MetaCyc_GH2F_802_MONOMER or MetaCyc_GH2F_1067_MONOMER or MetaCyc_GH2F_1240_MONOMER or MetaCyc_GH2F_1661_MONOMER or MetaCyc_GH2F_1996_MONOMER or MetaCyc_GH2F_2277_MONOMER or MetaCyc_GH2F_2341_MONOMER or MetaCyc_GH2F_2380_MONOMER or MetaCyc_GH2F_2395_MONOMER or MetaCyc_GH2F_2579_MONOMER or MetaCyc_GH2F_2643_MONOMER or MetaCyc_GH2F_3462_MONOMER or MetaCyc_GH2F_3482_MONOMER or MetaCyc_GH2F_4436_MONOMER or MetaCyc_GH2F_4675_MONOMER or MetaCyc_GH2F_4676_MONOMER or MetaCyc_GH2F_4929_MONOMER or MetaCyc_GH2F_4931_MONOMER or MetaCyc_GH2F_5648_MONOMER or MetaCyc_GH2F_5650_MONOMER or MetaCyc_GH2F_5888_MONOMER.
- H(+) + a cis,cis-delta5,17-3-oxo-C36:2-[acp] + NADPH ⇌ a cis,cis-delta5,17-3-hydroxyC36:2[acp] + NADP(+) in the intracellular. MNXR64058_i (EC 1.1.1.100), encoded by MetaCyc_GH2F_1368_MONOMER or MetaCyc_GH2F_44_MONOMER or MetaCyc_GH2F_269_MONOMER or MetaCyc_GH2F_273_MONOMER or MetaCyc_GH2F_802_MONOMER or MetaCyc_GH2F_1067_MONOMER or MetaCyc_GH2F_1240_MONOMER or MetaCyc_GH2F_1661_MONOMER or MetaCyc_GH2F_1996_MONOMER or MetaCyc_GH2F_2277_MONOMER or MetaCyc_GH2F_2341_MONOMER or MetaCyc_GH2F_2380_MONOMER or MetaCyc_GH2F_2395_MONOMER or MetaCyc_GH2F_2579_MONOMER or MetaCyc_GH2F_2643_MONOMER or MetaCyc_GH2F_3462_MONOMER or MetaCyc_GH2F_3482_MONOMER or MetaCyc_GH2F_4436_MONOMER or MetaCyc_GH2F_4675_MONOMER or MetaCyc_GH2F_4676_MONOMER or MetaCyc_GH2F_4929_MONOMER or MetaCyc_GH2F_4931_MONOMER or MetaCyc_GH2F_5648_MONOMER or MetaCyc_GH2F_5650_MONOMER or MetaCyc_GH2F_5888_MONOMER.
- H(+) + a trans-2-enoyl-[acyl-carrier protein] + NADPH ⇌ NADP(+) + a 2,3,4-saturated fatty acyl-[acp] in the intracellular. MNXR20331_i (EC 1.3.1.10), no gene assigned.
- CO(2) + a 3-oxoacyl-[acp] + holo-[acyl-carrier protein] ⇌ a 2,3,4-saturated fatty acyl-[acp] + a malonyl-[acp] in the intracellular. MNXR36837_i (EC 2.3.1.41), encoded by MetaCyc_GH2F_1366_MONOMER or MetaCyc_GH2F_5325_MONOMER.
- H(+) + NADH(2-) + a trans-2-enoyl-[acyl-carrier protein] ⇌ a 2,3,4-saturated fatty acyl-[acp] + NAD(+) in the intracellular. MNXR20330_i (EC 1.3.1.9), encoded by MetaCyc_GH2F_3823_MONOMER or MetaCyc_GH2F_5858_MONOMER.
- H(+) + NADH(2-) + a trans-octadec-2-enoyl-[acp] ⇌ a stearoyl-[acp] + NAD(+) in the intracellular. MNXR23934_i (EC 1.3.1.9), encoded by MetaCyc_GH2F_3823_MONOMER or MetaCyc_GH2F_5858_MONOMER.
- H2O + a stearoyl-[acp] ⇌ H(+) + stearate + holo-[acyl-carrier protein] in the intracellular. MNXR63775_i (EC 3.1.2.14), no gene assigned.
- a cis,cis-delta11,23-3-oxo-C42:2-[acp] + CO(2) + holo-[acyl-carrier protein] ⇌ a cis,cis-delta9,21-C40:2-[acp] + a malonyl-[acp] in the intracellular. MNXR64070_i (EC 2.3.1.179), encoded by MetaCyc_GH2F_940_MONOMER or MetaCyc_GH2F_1370_MONOMER.
- a cis-delta11-3-oxo-C30:1-[acp] + CO(2) + holo-[acyl-carrier protein] ⇌ a cis-delta9-C28:1-[acp] + a malonyl-[acp] in the intracellular. MNXR64020_i (EC 2.3.1.41), encoded by MetaCyc_GH2F_1366_MONOMER or MetaCyc_GH2F_5325_MONOMER.
- a cis,cis-delta3,21-C40:2-[acp] + a malonyl-[acp] ⇌ a cis,cis-delta5,23-3-oxo-C42:2-[acp] + CO(2) + holo-[acyl-carrier protein] in the intracellular. MNXR64081_i (EC 2.3.1.179), encoded by MetaCyc_GH2F_940_MONOMER or MetaCyc_GH2F_1370_MONOMER.
- H(+) + a cis,cis-delta5,23-3-oxo-C42:2-[acp] + NADPH ⇌ a cis,cis-delta5,23-3-hydroxyC42:2-[acp] + NADP(+) in the intracellular. MNXR64024_i (EC 1.1.1.100), encoded by MetaCyc_GH2F_1368_MONOMER or MetaCyc_GH2F_44_MONOMER or MetaCyc_GH2F_269_MONOMER or MetaCyc_GH2F_273_MONOMER or MetaCyc_GH2F_802_MONOMER or MetaCyc_GH2F_1067_MONOMER or MetaCyc_GH2F_1240_MONOMER or MetaCyc_GH2F_1661_MONOMER or MetaCyc_GH2F_1996_MONOMER or MetaCyc_GH2F_2277_MONOMER or MetaCyc_GH2F_2341_MONOMER or MetaCyc_GH2F_2380_MONOMER or MetaCyc_GH2F_2395_MONOMER or MetaCyc_GH2F_2579_MONOMER or MetaCyc_GH2F_2643_MONOMER or MetaCyc_GH2F_3462_MONOMER or MetaCyc_GH2F_3482_MONOMER or MetaCyc_GH2F_4436_MONOMER or MetaCyc_GH2F_4675_MONOMER or MetaCyc_GH2F_4676_MONOMER or MetaCyc_GH2F_4929_MONOMER or MetaCyc_GH2F_4931_MONOMER or MetaCyc_GH2F_5648_MONOMER or MetaCyc_GH2F_5650_MONOMER or MetaCyc_GH2F_5888_MONOMER.
- H(+) + NADPH + a 3-oxo-dodecanoyl-[acp] ⇌ a (R)-3-hydroxydodecanoyl-[acp] + NADP(+) in the intracellular. MNXR23874_i (EC 1.1.1.100), encoded by MetaCyc_GH2F_1368_MONOMER.
- H2O + a trans dodec-2-enoyl-[acp] ⇌ a (R)-3-hydroxydodecanoyl-[acp] in the intracellular. MNXR23875_i (EC 4.2.1.59), no gene assigned.
- H(+) + a cis,cis-delta11,23-3-oxo-C42:2-[acp] + NADPH ⇌ a cis,cis-delta11,23-3-hydroxyC42:2-[acp] + NADP(+) in the intracellular. MNXR64075_i (EC 1.1.1.100), encoded by MetaCyc_GH2F_1368_MONOMER or MetaCyc_GH2F_44_MONOMER or MetaCyc_GH2F_269_MONOMER or MetaCyc_GH2F_273_MONOMER or MetaCyc_GH2F_802_MONOMER or MetaCyc_GH2F_1067_MONOMER or MetaCyc_GH2F_1240_MONOMER or MetaCyc_GH2F_1661_MONOMER or MetaCyc_GH2F_1996_MONOMER or MetaCyc_GH2F_2277_MONOMER or MetaCyc_GH2F_2341_MONOMER or MetaCyc_GH2F_2380_MONOMER or MetaCyc_GH2F_2395_MONOMER or MetaCyc_GH2F_2579_MONOMER or MetaCyc_GH2F_2643_MONOMER or MetaCyc_GH2F_3462_MONOMER or MetaCyc_GH2F_3482_MONOMER or MetaCyc_GH2F_4436_MONOMER or MetaCyc_GH2F_4675_MONOMER or MetaCyc_GH2F_4676_MONOMER or MetaCyc_GH2F_4929_MONOMER or MetaCyc_GH2F_4931_MONOMER or MetaCyc_GH2F_5648_MONOMER or MetaCyc_GH2F_5650_MONOMER or MetaCyc_GH2F_5888_MONOMER.
- H(+) + NADPH + an acetoacetyl-[acp] ⇌ NADP(+) + a (R)-3-hydroxybutanoyl-[acp] in the intracellular. MNXR23861_i (EC 1.1.1.100), encoded by MetaCyc_GH2F_1368_MONOMER or MetaCyc_GH2F_44_MONOMER or MetaCyc_GH2F_269_MONOMER or MetaCyc_GH2F_273_MONOMER or MetaCyc_GH2F_802_MONOMER or MetaCyc_GH2F_1067_MONOMER or MetaCyc_GH2F_1240_MONOMER or MetaCyc_GH2F_1661_MONOMER or MetaCyc_GH2F_1996_MONOMER or MetaCyc_GH2F_2277_MONOMER or MetaCyc_GH2F_2341_MONOMER or MetaCyc_GH2F_2380_MONOMER or MetaCyc_GH2F_2395_MONOMER or MetaCyc_GH2F_2579_MONOMER or MetaCyc_GH2F_2643_MONOMER or MetaCyc_GH2F_3462_MONOMER or MetaCyc_GH2F_3482_MONOMER or MetaCyc_GH2F_4436_MONOMER or MetaCyc_GH2F_4675_MONOMER or MetaCyc_GH2F_4676_MONOMER or MetaCyc_GH2F_4929_MONOMER or MetaCyc_GH2F_4931_MONOMER or MetaCyc_GH2F_5648_MONOMER or MetaCyc_GH2F_5650_MONOMER or MetaCyc_GH2F_5888_MONOMER.
- H2O + a crotonyl-[acp] ⇌ a (R)-3-hydroxybutanoyl-[acp] in the intracellular. MNXR20006_i (EC 4.2.1.59), no gene assigned.
- H(+) + 5'-S-methyl-5'-thioadenosine + HAI-1 + holo-[acyl-carrier protein] ⇌ S-adenosyl-L-methionine + a (R)-3-hydroxybutanoyl-[acp] in the intracellular. MNXR62131_i (EC 2.3.1.184), encoded by MetaCyc_GH2F_1758_MONOMER.
- H(+) + S-adenosyl-L-homocysteine + ubiquinol-10 ⇌ S-adenosyl-L-methionine + 3-demethylubiquinol-10 in the intracellular. MNXR23725_i (EC 2.1.1.64), no gene assigned.
- H(+) + precorrin-3A(7-) + S-adenosyl-L-homocysteine ⇌ S-adenosyl-L-methionine + precorrin-2(7-) in the intracellular. MNXR4115_i (EC 2.1.1.130), encoded by MetaCyc_GH2F_767_MONOMER.
- N7-methylguanine527 in 16S rRNA + S-adenosyl-L-homocysteine ⇌ guanine527 in 16S rRNA + S-adenosyl-L-methionine in the intracellular. MNXR21572_i (EC 2.1.1.170), encoded by MetaCyc_GH2F_49_MONOMER.
- S-adenosyl-L-homocysteine + a methylated methyl acceptor ⇌ S-adenosyl-L-methionine + a demethylated methyl acceptor in the intracellular. MNXR49698_i (EC 2.1.1.-), no gene assigned.
- H(+) + DNA-6-Methyl-Amino-Purines + S-adenosyl-L-homocysteine ⇌ DNA-Adenines + S-adenosyl-L-methionine in the intracellular. R02961 (EC 2.1.1.72), encoded by MetaCyc_GH2F_3237_MONOMER.
- H(+) + S-adenosyl-L-homocysteine + 5'-deoxyadenosine + L-methionine zwitterion + an unsulfurated sulfur acceptor + 2-methylthio-N-6-isopentyl adenosine-37 tRNA ⇌ 2 S-adenosyl-L-methionine + N-6-isopentyl adenosine-37 tRNA + S-sulfanyl-[acceptor] in the intracellular. MNXR49860_i (EC 2.8.1.-), encoded by MetaCyc_GH2F_4307_MONOMER.
- H(+) + biotin + 2 5'-deoxyadenosine + 2 L-methionine zwitterion + an unsulfurated sulfur acceptor ⇌ dethiobiotin(1-) + 2 S-adenosyl-L-methionine + S-sulfanyl-[acceptor] in the intracellular. MNXR49040_i (EC 2.8.1.6), encoded by MetaCyc_GH2F_3095_MONOMER.
- an L-cysteine desulfurase + S-sulfanyl-[acceptor] ⇌ an [L-cysteine desulfurase]-S-sulfanyl-L-cysteine + a sulfur acceptor in the intracellular. MNXR49618_i, encoded by MetaCyc_GH2F_825_MONOMER or MetaCyc_GH2F_2848_MONOMER.
- AMP + an L-cysteine desulfurase + a thiocarboxy-adenylated-[ThiS-Protein] ⇌ an [L-cysteine desulfurase]-S-sulfanyl-L-cysteine + a carboxy-adenylated-[ThiS sulfur-carrier protein] in the intracellular. MNXR22265_i, no gene assigned.
- a carboxy-adenylated small subunit of molybdopterin synthase + an [L-cysteine desulfurase]-S-sulfanyl-L-cysteine ⇌ a thiocarboxylated small subunit of molybdopterin synthase + AMP + an L-cysteine desulfurase in the intracellular. MNXR22178_i (EC 2.8.1.11), no gene assigned.
- 2 a small subunit of molybdopterin synthase + molybdopterin(3-) ⇌ 2 a thiocarboxylated small subunit of molybdopterin synthase + precursor Z + H2O in the intracellular. MNXR63500_i (EC 2.8.1.12), encoded by MetaCyc_GH2F_1429_MONOMER.
- diphosphate(3-) + precursor Z ⇌ GTP in the intracellular. MNXR9544_i (EC 4.1.99.18), encoded by MetaCyc_GH2F_1995_MONOMER.
- L-cysteine zwitterion + an L-cysteine desulfurase ⇌ L-alanine zwitterion + an [L-cysteine desulfurase]-S-sulfanyl-L-cysteine in the intracellular. MNXR24160_i (EC 2.8.1.7), encoded by MetaCyc_GH2F_825_MONOMER or MetaCyc_GH2F_2848_MONOMER.
- H(+) + a pimelyl-[acp] + L-alanine zwitterion ⇌ 8-amino-7-oxononanoic acid zwitterion + CO(2) + holo-[acyl-carrier protein] in the intracellular. MNXR37414_i (EC 2.3.1.47), encoded by MetaCyc_GH2F_4887_MONOMER.
- a cis-delta5-C24:1-[acp] + a malonyl-[acp] ⇌ a cis-delta7-3-oxo-C26:1-[acp] + CO(2) + holo-[acyl-carrier protein] in the intracellular. MNXR64045_i (EC 2.3.1.41), encoded by MetaCyc_GH2F_1366_MONOMER or MetaCyc_GH2F_5325_MONOMER.
- a cis,cis-delta15,33-C52:2-[acp] + a malonyl-[acp] ⇌ a cis,cis-delta17,35-3-oxo-C54:2-[acp] + CO(2) + holo-[acyl-carrier protein] in the intracellular. MNXR64090_i (EC 2.3.1.179), encoded by MetaCyc_GH2F_940_MONOMER or MetaCyc_GH2F_1370_MONOMER.
- a cis,cis-delta3,15-C34:2-[acp] + a malonyl-[acp] ⇌ a cis,cis-delta5,17-3-oxo-C36:2-[acp] + CO(2) + holo-[acyl-carrier protein] in the intracellular. MNXR64030_i (EC 2.3.1.179), encoded by MetaCyc_GH2F_940_MONOMER or MetaCyc_GH2F_1370_MONOMER.
- a cis,cis-delta11,23-C42:2-[acp] + a malonyl-[acp] ⇌ a cis,cis-delta13,25-3-oxo-C44:2-[acp] + CO(2) + holo-[acyl-carrier protein] in the intracellular. MNXR64046_i (EC 2.3.1.179), encoded by MetaCyc_GH2F_940_MONOMER or MetaCyc_GH2F_1370_MONOMER.
- H(+) + a cis,cis-delta13,25-3-oxo-C44:2-[acp] + NADPH ⇌ a cis,cis-delta13,25-3-hydroxyC44:2-[acp] + NADP(+) in the intracellular. MNXR64031_i (EC 1.1.1.100), encoded by MetaCyc_GH2F_1368_MONOMER or MetaCyc_GH2F_44_MONOMER or MetaCyc_GH2F_269_MONOMER or MetaCyc_GH2F_273_MONOMER or MetaCyc_GH2F_802_MONOMER or MetaCyc_GH2F_1067_MONOMER or MetaCyc_GH2F_1240_MONOMER or MetaCyc_GH2F_1661_MONOMER or MetaCyc_GH2F_1996_MONOMER or MetaCyc_GH2F_2277_MONOMER or MetaCyc_GH2F_2341_MONOMER or MetaCyc_GH2F_2380_MONOMER or MetaCyc_GH2F_2395_MONOMER or MetaCyc_GH2F_2579_MONOMER or MetaCyc_GH2F_2643_MONOMER or MetaCyc_GH2F_3462_MONOMER or MetaCyc_GH2F_3482_MONOMER or MetaCyc_GH2F_4436_MONOMER or MetaCyc_GH2F_4675_MONOMER or MetaCyc_GH2F_4676_MONOMER or MetaCyc_GH2F_4929_MONOMER or MetaCyc_GH2F_4931_MONOMER or MetaCyc_GH2F_5648_MONOMER or MetaCyc_GH2F_5650_MONOMER or MetaCyc_GH2F_5888_MONOMER.
- H(+) + NADPH + 3-oxo-eicosatrienoyl-CoA ⇌ NADP(+) + 3-hydroxy-eicosatrienoyl-CoA in the intracellular. MNXR62733_i (EC 1.1.1.100), encoded by MetaCyc_GH2F_1368_MONOMER or MetaCyc_GH2F_44_MONOMER or MetaCyc_GH2F_269_MONOMER or MetaCyc_GH2F_273_MONOMER or MetaCyc_GH2F_802_MONOMER or MetaCyc_GH2F_1067_MONOMER or MetaCyc_GH2F_1240_MONOMER or MetaCyc_GH2F_1661_MONOMER or MetaCyc_GH2F_1996_MONOMER or MetaCyc_GH2F_2277_MONOMER or MetaCyc_GH2F_2341_MONOMER or MetaCyc_GH2F_2380_MONOMER or MetaCyc_GH2F_2395_MONOMER or MetaCyc_GH2F_2579_MONOMER or MetaCyc_GH2F_2643_MONOMER or MetaCyc_GH2F_3462_MONOMER or MetaCyc_GH2F_3482_MONOMER or MetaCyc_GH2F_4436_MONOMER or MetaCyc_GH2F_4675_MONOMER or MetaCyc_GH2F_4676_MONOMER or MetaCyc_GH2F_4929_MONOMER or MetaCyc_GH2F_4931_MONOMER or MetaCyc_GH2F_5648_MONOMER or MetaCyc_GH2F_5650_MONOMER or MetaCyc_GH2F_5888_MONOMER.
- H(+) + NADPH + a 3-oxo-hexanoyl-[acp] ⇌ an (R)-3-hydroxyhexanoyl-[acp] + NADP(+) in the intracellular. MNXR23864_i (EC 1.1.1.100), encoded by MetaCyc_GH2F_1368_MONOMER.
- H2O + a trans hex-2-enoyl-[acp] ⇌ an (R)-3-hydroxyhexanoyl-[acp] in the intracellular. MNXR23865_i (EC 4.2.1.59), no gene assigned.
- H(+) + a 3-oxo-cis-Δ9-hexadecenoyl-[acp] + NADPH ⇌ a 3R-hydroxy cis Δ9-hexadecenoyl-[acp] + NADP(+) in the intracellular. MNXR20969_i (EC 1.1.1.100), encoded by MetaCyc_GH2F_1368_MONOMER.
- a 3R-hydroxy cis Δ9-hexadecenoyl-[acp] ⇌ a trans-Δ3-cis-Δ9-hexadecenoyl-[acp] + H2O in the intracellular. MNXR20970_i (EC 4.2.1.59), no gene assigned.
- H(+) + a trans-Δ3-cis-Δ9-hexadecenoyl-[acp] + NADPH ⇌ NADP(+) + a palmitoleoyl-[acp] in the intracellular. MNXR20971_i (EC 1.3.1.10), no gene assigned.
- H(+) + NADPH + a 3-oxo-docosapentaenoyl [acp] ⇌ NADP(+) + 3R-hydroxy-docosapentaenoyl [acp] in the intracellular. MNXR62742_i (EC 1.1.1.100), encoded by MetaCyc_GH2F_1368_MONOMER.
- H(+) + a cis,cis-delta7,25-3-oxo-C44:2-[acp] + NADPH ⇌ a cis,cis-delta7,25-3-hydroxyC44:2-[acp] + NADP(+) in the intracellular. MNXR64056_i (EC 1.1.1.100), encoded by MetaCyc_GH2F_1368_MONOMER or MetaCyc_GH2F_44_MONOMER or MetaCyc_GH2F_269_MONOMER or MetaCyc_GH2F_273_MONOMER or MetaCyc_GH2F_802_MONOMER or MetaCyc_GH2F_1067_MONOMER or MetaCyc_GH2F_1240_MONOMER or MetaCyc_GH2F_1661_MONOMER or MetaCyc_GH2F_1996_MONOMER or MetaCyc_GH2F_2277_MONOMER or MetaCyc_GH2F_2341_MONOMER or MetaCyc_GH2F_2380_MONOMER or MetaCyc_GH2F_2395_MONOMER or MetaCyc_GH2F_2579_MONOMER or MetaCyc_GH2F_2643_MONOMER or MetaCyc_GH2F_3462_MONOMER or MetaCyc_GH2F_3482_MONOMER or MetaCyc_GH2F_4436_MONOMER or MetaCyc_GH2F_4675_MONOMER or MetaCyc_GH2F_4676_MONOMER or MetaCyc_GH2F_4929_MONOMER or MetaCyc_GH2F_4931_MONOMER or MetaCyc_GH2F_5648_MONOMER or MetaCyc_GH2F_5650_MONOMER or MetaCyc_GH2F_5888_MONOMER.
- H(+) + a cis-delta5-3-oxo-C24:1-[acp] + NADPH ⇌ a cis-delta5-3-hydroxyC24:1-[acp] + NADP(+) in the intracellular. MNXR64080_i (EC 1.1.1.100), encoded by MetaCyc_GH2F_1368_MONOMER.
- H(+) + a cis,cis-delta19,31-3-oxo-C50:2-[acp] + NADPH ⇌ a cis,cis-delta19,31-3-hydroxyC50:2-[acp] + NADP(+) in the intracellular. MNXR64091_i (EC 1.1.1.100), encoded by MetaCyc_GH2F_1368_MONOMER or MetaCyc_GH2F_44_MONOMER or MetaCyc_GH2F_269_MONOMER or MetaCyc_GH2F_273_MONOMER or MetaCyc_GH2F_802_MONOMER or MetaCyc_GH2F_1067_MONOMER or MetaCyc_GH2F_1240_MONOMER or MetaCyc_GH2F_1661_MONOMER or MetaCyc_GH2F_1996_MONOMER or MetaCyc_GH2F_2277_MONOMER or MetaCyc_GH2F_2341_MONOMER or MetaCyc_GH2F_2380_MONOMER or MetaCyc_GH2F_2395_MONOMER or MetaCyc_GH2F_2579_MONOMER or MetaCyc_GH2F_2643_MONOMER or MetaCyc_GH2F_3462_MONOMER or MetaCyc_GH2F_3482_MONOMER or MetaCyc_GH2F_4436_MONOMER or MetaCyc_GH2F_4675_MONOMER or MetaCyc_GH2F_4676_MONOMER or MetaCyc_GH2F_4929_MONOMER or MetaCyc_GH2F_4931_MONOMER or MetaCyc_GH2F_5648_MONOMER or MetaCyc_GH2F_5650_MONOMER or MetaCyc_GH2F_5888_MONOMER.
- H(+) + a 3-oxo-pimelyl-[acp] methyl ester + NADPH ⇌ a 3R-hydroxypimelyl-[acp] methyl ester + NADP(+) in the intracellular. MNXR21510_i (EC 1.1.1.100), encoded by MetaCyc_GH2F_1368_MONOMER.
- a 3R-hydroxypimelyl-[acp] methyl ester ⇌ an enoylpimelyl-[acp] methyl ester + H2O in the intracellular. MNXR21511_i (EC 4.2.1.59), no gene assigned.
- 3 H(+) + NADP(+) + divinyl protochlorophyllide a ⇌ NADPH + 131-oxo-magnesium-protoporphyrin IX 13-monomethyl ester in the intracellular. MNXR37828_i (EC 1.14.13.-), no gene assigned.
- 3 H(+) + NADP(+) + 131-oxo-magnesium-protoporphyrin IX 13-monomethyl ester ⇌ NADPH + 131-hydroxy-magnesium-protoporphyrin IX 13-monomethyl ester in the intracellular. MNXR37827_i (EC 1.14.13.-), no gene assigned.
- H2O + NADPH + magnesium-protoporphyrin IX 13-monomethyl ester ⇌ 3 H(+) + NADP(+) + 131-hydroxy-magnesium-protoporphyrin IX 13-monomethyl ester in the intracellular. MNXR52397_i (EC 1.14.13.-), no gene assigned.
- H(+) + a cis,cis-delta7,19-3-oxo-C38:2-[acp] + NADPH ⇌ a cis,cis-delta7,19-3-hydroxyC38:2-[acp] + NADP(+) in the intracellular. MNXR64040_i (EC 1.1.1.100), encoded by MetaCyc_GH2F_1368_MONOMER or MetaCyc_GH2F_44_MONOMER or MetaCyc_GH2F_269_MONOMER or MetaCyc_GH2F_273_MONOMER or MetaCyc_GH2F_802_MONOMER or MetaCyc_GH2F_1067_MONOMER or MetaCyc_GH2F_1240_MONOMER or MetaCyc_GH2F_1661_MONOMER or MetaCyc_GH2F_1996_MONOMER or MetaCyc_GH2F_2277_MONOMER or MetaCyc_GH2F_2341_MONOMER or MetaCyc_GH2F_2380_MONOMER or MetaCyc_GH2F_2395_MONOMER or MetaCyc_GH2F_2579_MONOMER or MetaCyc_GH2F_2643_MONOMER or MetaCyc_GH2F_3462_MONOMER or MetaCyc_GH2F_3482_MONOMER or MetaCyc_GH2F_4436_MONOMER or MetaCyc_GH2F_4675_MONOMER or MetaCyc_GH2F_4676_MONOMER or MetaCyc_GH2F_4929_MONOMER or MetaCyc_GH2F_4931_MONOMER or MetaCyc_GH2F_5648_MONOMER or MetaCyc_GH2F_5650_MONOMER or MetaCyc_GH2F_5888_MONOMER.
- H(+) + NADPH + precorrin-6A ⇌ NADP(+) + precorrin-6B in the intracellular. MNXR32099_i (EC 1.3.1.54), encoded by MetaCyc_GH2F_769_MONOMER.
- H(+) + a cis,cis-delta21,39-3-oxo-C58:2-[acp] + NADPH ⇌ a cis,cis-delta21,39-3-hydroxyC58:2-[acp] + NADP(+) in the intracellular. MNXR64074_i (EC 1.1.1.100), encoded by MetaCyc_GH2F_1368_MONOMER or MetaCyc_GH2F_44_MONOMER or MetaCyc_GH2F_269_MONOMER or MetaCyc_GH2F_273_MONOMER or MetaCyc_GH2F_802_MONOMER or MetaCyc_GH2F_1067_MONOMER or MetaCyc_GH2F_1240_MONOMER or MetaCyc_GH2F_1661_MONOMER or MetaCyc_GH2F_1996_MONOMER or MetaCyc_GH2F_2277_MONOMER or MetaCyc_GH2F_2341_MONOMER or MetaCyc_GH2F_2380_MONOMER or MetaCyc_GH2F_2395_MONOMER or MetaCyc_GH2F_2579_MONOMER or MetaCyc_GH2F_2643_MONOMER or MetaCyc_GH2F_3462_MONOMER or MetaCyc_GH2F_3482_MONOMER or MetaCyc_GH2F_4436_MONOMER or MetaCyc_GH2F_4675_MONOMER or MetaCyc_GH2F_4676_MONOMER or MetaCyc_GH2F_4929_MONOMER or MetaCyc_GH2F_4931_MONOMER or MetaCyc_GH2F_5648_MONOMER or MetaCyc_GH2F_5650_MONOMER or MetaCyc_GH2F_5888_MONOMER.
- H(+) + a cis,cis-delta11,29-3-oxo-C48:2-[acp] + NADPH ⇌ a cis,cis-delta11,29-3-hydroxy C48:2-[acp] + NADP(+) in the intracellular. MNXR64085_i (EC 1.1.1.100), encoded by MetaCyc_GH2F_1368_MONOMER or MetaCyc_GH2F_44_MONOMER or MetaCyc_GH2F_269_MONOMER or MetaCyc_GH2F_273_MONOMER or MetaCyc_GH2F_802_MONOMER or MetaCyc_GH2F_1067_MONOMER or MetaCyc_GH2F_1240_MONOMER or MetaCyc_GH2F_1661_MONOMER or MetaCyc_GH2F_1996_MONOMER or MetaCyc_GH2F_2277_MONOMER or MetaCyc_GH2F_2341_MONOMER or MetaCyc_GH2F_2380_MONOMER or MetaCyc_GH2F_2395_MONOMER or MetaCyc_GH2F_2579_MONOMER or MetaCyc_GH2F_2643_MONOMER or MetaCyc_GH2F_3462_MONOMER or MetaCyc_GH2F_3482_MONOMER or MetaCyc_GH2F_4436_MONOMER or MetaCyc_GH2F_4675_MONOMER or MetaCyc_GH2F_4676_MONOMER or MetaCyc_GH2F_4929_MONOMER or MetaCyc_GH2F_4931_MONOMER or MetaCyc_GH2F_5648_MONOMER or MetaCyc_GH2F_5650_MONOMER or MetaCyc_GH2F_5888_MONOMER.
- H(+) + a 3-oxo-cis-Δ7-tetradecenoyl-[acp] + NADPH ⇌ a 3R-hydroxy cis Δ7-tetradecenoyl-[acp] + NADP(+) in the intracellular. MNXR20965_i (EC 1.1.1.100), encoded by MetaCyc_GH2F_1368_MONOMER or MetaCyc_GH2F_44_MONOMER or MetaCyc_GH2F_269_MONOMER or MetaCyc_GH2F_273_MONOMER or MetaCyc_GH2F_802_MONOMER or MetaCyc_GH2F_1067_MONOMER or MetaCyc_GH2F_1240_MONOMER or MetaCyc_GH2F_1661_MONOMER or MetaCyc_GH2F_1996_MONOMER or MetaCyc_GH2F_2277_MONOMER or MetaCyc_GH2F_2341_MONOMER or MetaCyc_GH2F_2380_MONOMER or MetaCyc_GH2F_2395_MONOMER or MetaCyc_GH2F_2579_MONOMER or MetaCyc_GH2F_2643_MONOMER or MetaCyc_GH2F_3462_MONOMER or MetaCyc_GH2F_3482_MONOMER or MetaCyc_GH2F_4436_MONOMER or MetaCyc_GH2F_4675_MONOMER or MetaCyc_GH2F_4676_MONOMER or MetaCyc_GH2F_4929_MONOMER or MetaCyc_GH2F_4931_MONOMER or MetaCyc_GH2F_5648_MONOMER or MetaCyc_GH2F_5650_MONOMER or MetaCyc_GH2F_5888_MONOMER.
- a 3R-hydroxy cis Δ7-tetradecenoyl-[acp] ⇌ a trans-Δ3-cis-Δ7-tetradecenoyl-[acp] + H2O in the intracellular. MNXR20966_i (EC 4.2.1.59), no gene assigned.
- H(+) + a trans-Δ3-cis-Δ7-tetradecenoyl-[acp] + NADPH ⇌ a cis-Δ7-tetradecenoyl-[acp] + NADP(+) in the intracellular. MNXR20967_i (EC 1.3.1.10), no gene assigned.
- a 3-oxo-cis-Δ9-hexadecenoyl-[acp] + CO(2) + holo-[acyl-carrier protein] ⇌ a cis-Δ7-tetradecenoyl-[acp] + a malonyl-[acp] in the intracellular. MNXR37316_i (EC 2.3.1.41), no gene assigned.
- a cis-delta11-C30:1-[acp] + a malonyl-[acp] ⇌ a cis-delta13-3-oxo-C32:1-[acp] + CO(2) + holo-[acyl-carrier protein] in the intracellular. MNXR64034_i (EC 2.3.1.41), encoded by MetaCyc_GH2F_1366_MONOMER or MetaCyc_GH2F_5325_MONOMER.
- a cis,cis-delta13,25-C44:2-[acp] + a malonyl-[acp] ⇌ a cis,cis-delta15,27-3-oxo-C46:2-[acp] + CO(2) + holo-[acyl-carrier protein] in the intracellular. MNXR64060_i (EC 2.3.1.179), encoded by MetaCyc_GH2F_940_MONOMER or MetaCyc_GH2F_1370_MONOMER.
- a cis-delta13-C32:1-[acp] + a malonyl-[acp] ⇌ a cis-delta15-3-oxo-C34:1-[acp] + CO(2) + holo-[acyl-carrier protein] in the intracellular. MNXR64047_i (EC 2.3.1.41), encoded by MetaCyc_GH2F_1366_MONOMER or MetaCyc_GH2F_5325_MONOMER.
- a cis,cis-delta17,29-C48:2-[acp] + a malonyl-[acp] ⇌ a cis,cis-delta19,31-3-oxo-C50:2-[acp] + CO(2) + holo-[acyl-carrier protein] in the intracellular. MNXR64087_i (EC 2.3.1.179), encoded by MetaCyc_GH2F_940_MONOMER or MetaCyc_GH2F_1370_MONOMER.
- a cis-docos-3-enoyl-[acp] + a malonyl-[acp] ⇌ a cis-delta5-3-oxo-C24:1-[acp] + CO(2) + holo-[acyl-carrier protein] in the intracellular. MNXR64038_i (EC 2.3.1.41), encoded by MetaCyc_GH2F_1366_MONOMER or MetaCyc_GH2F_5325_MONOMER.